One subsystem of AGORA2 Lachnospiraceae nov ERR1203952, a genome-scale metabolic model of Lachnospiraceae nov ERR1203952, version 2.01: 6 reactions and 8 genes.
Reactions are grouped by the subsystem they have in other AGORA2 strains.

reaction | equation | compartment | EC | gene rule | PMID
ATP synthase (four protons for one ATP) | ADP [cytoplasm] + 4 proton [extracellular] + hydrogenphosphate [cytoplasm] -> ATP [cytoplasm] + Water [cytoplasm] + 3 proton [cytoplasm] | several | 3.6.3.14 | unknown gene and ERR1203952.contigs.RAST.CDS.3005 and unknown gene and ERR1203952.contigs.RAST.CDS.3006 and ERR1203952.contigs.RAST.CDS.3004 and unknown genes and ERR1203952.contigs.RAST.CDS.3003 and unknown gene | -
cytochrome oxidase bd (ubiquinol-8: 2 protons) | 2 proton [cytoplasm] + 0.5 O2 [cytoplasm] + Ubiquinol-8 [cytoplasm] -> Water [cytoplasm] + 2 proton [extracellular] + Ubiquinone-8 [cytoplasm] | several | 1.10.3.14 | unknown gene and ERR1203952.contigs.RAST.CDS.491 and unknown gene and ERR1203952.contigs.RAST.CDS.274 and unknown genes | -
NADH dehydrogenase (menaquinone-8 & 0 protons) | proton + Menaquinone 8 + Nicotinamide adenine dinucleotide - reduced -> Menaquinol 8 + Nicotinamide adenine dinucleotide | cytoplasm | 1.6.5.3 | ERR1203952.contigs.RAST.CDS.2525 | -
NADH dehydrogenase (ubiquinone-8 ) | proton + Nicotinamide adenine dinucleotide - reduced + Ubiquinone-8 -> Nicotinamide adenine dinucleotide + Ubiquinol-8 | cytoplasm | 1.6.5.3 | ERR1203952.contigs.RAST.CDS.2525 | -
NADH dehydrogenase (demethylmenaquinone-8 & 0 protons) | 2-Demethylmenaquinone 8 + proton + Nicotinamide adenine dinucleotide - reduced -> 2-Demethylmenaquinol 8 + Nicotinamide adenine dinucleotide | cytoplasm | 1.6.5.3 | ERR1203952.contigs.RAST.CDS.2525 | -
Nitrate reductase (Ubiquinol-8) | 2 proton [cytoplasm] + Nitrate [cytoplasm] + Ubiquinol-8 [cytoplasm] -> Water [cytoplasm] + 2 proton [extracellular] + Nitrite [cytoplasm] + Ubiquinone-8 [cytoplasm] | several | 1.7.99.4 | unknown genes and ERR1203952.contigs.RAST.CDS.1640 and unknown gene | -

Genes: ERR1203952.contigs.RAST.CDS.3005, ERR1203952.contigs.RAST.CDS.3006, ERR1203952.contigs.RAST.CDS.3004, ERR1203952.contigs.RAST.CDS.3003, ERR1203952.contigs.RAST.CDS.491, ERR1203952.contigs.RAST.CDS.274, ERR1203952.contigs.RAST.CDS.2525, ERR1203952.contigs.RAST.CDS.1640

Subsystem: Respiration